Pathway: Glycerophospholipid metabolism - Alteromonas mediterranea U8
KEGG pathway amao00564
Organism: Alteromonas mediterranea U8 (Prokaryotes > Bacteria > other Gammaproteobacteria > Alteromonas)
Genes are placed on KEGG's reference pathway by orthology. The organism may not use every step.
Class: Metabolism > Lipid metabolism

[Phosphatidylethanolamine (PE) biosynthesis, PA => PS => PE (module M00093, complete in this genome)]
1) Phosphatidate => CDP-diacylglycerol. CTP + Phosphatidate <=> Diphosphate + CDP-diacylglycerol (R01799, EC 2.7.7.41). Catalysed by phosphatidate cytidylyltransferase: I634_05005.
2) CDP-diacylglycerol => Phosphatidylserine. CDP-diacylglycerol + L-Serine <=> CMP + Phosphatidylserine (R01800, EC 2.7.8.8). Catalysed by CDP-diacylglycerol---serine O-phosphatidyltransferase: I634_12680.
3) Phosphatidylserine => Phosphatidylethanolamine. Phosphatidylserine <=> Phosphatidylethanolamine + CO2 (R02055, EC 4.1.1.65). Catalysed by phosphatidylserine decarboxylase: psd (I634_02710).

[Further reactions]
- Phosphatidylcholine => Phosphatidate. Phosphatidylcholine + H2O <=> Phosphatidate + Choline (R01310, EC 3.1.4.4). Catalysed by phospholipase D1/2: I634_16120.
- 1,2-Diacyl-sn-glycerol => Phosphatidate. ATP + 1,2-Diacyl-sn-glycerol <=> ADP + Phosphatidate (R02240, EC 2.7.1.107). Catalysed by diacylglycerol kinase (ATP): I634_02030, I634_10280; diacylglycerol kinase (ATP): I634_09130.
- Phosphatidylcholine => 1-Acyl-sn-glycero-3-phosphocholine. Phosphatidylcholine + H2O <=> 1-Acyl-sn-glycero-3-phosphocholine + Fatty acid (R01315, EC 3.1.1.4). Catalysed by phospholipase A1/A2: I634_13155; TAG lipase / steryl ester hydrolase / phospholipase A2 / LPA acyltransferase: I634_12370.
- Phosphatidylcholine => 2-Acyl-sn-glycero-3-phosphocholine. Phosphatidylcholine + H2O <=> 2-Acyl-sn-glycero-3-phosphocholine + Fatty acid (R01316, EC 3.1.1.32). Catalysed by phospholipase A1/A2: I634_13155.
- sn-Glycero-3-phosphocholine => sn-Glycerol 3-phosphate + Choline. sn-Glycero-3-phosphocholine + H2O <=> Choline + sn-Glycerol 3-phosphate (R01030, EC 3.1.4.46). Catalysed by glycerophosphoryl diester phosphodiesterase: I634_02700, I634_06075.
- sn-Glycerol 3-phosphate <=> Glycerone phosphate. sn-Glycerol 3-phosphate + NAD+ <=> Glycerone phosphate + NADH + H+ (R00842, EC 1.1.1.94). Catalysed by glycerol-3-phosphate dehydrogenase (NAD(P)+): I634_02665.
- 1-Acyl-sn-glycerol 3-phosphate => Phosphatidate. Phosphatidate + CoA <=> 1-Acyl-sn-glycerol 3-phosphate + Acyl-CoA (R02241, EC 2.3.1.51). Catalysed by 1-acyl-sn-glycerol-3-phosphate acyltransferase: I634_15465; TAG lipase / steryl ester hydrolase / phospholipase A2 / LPA acyltransferase: I634_12370.
- sn-Glycerol 3-phosphate <=> Glycerone phosphate. sn-Glycerol 3-phosphate + NADP+ <=> Glycerone phosphate + NADPH + H+ (R00844, EC 1.1.1.94). Catalysed by glycerol-3-phosphate dehydrogenase (NAD(P)+): I634_02665.
- sn-Glycerol 3-phosphate <=> Glycerone phosphate. sn-Glycerol 3-phosphate + FAD <=> Glycerone phosphate + FADH2 (R00848, EC 1.1.5.3). Catalysed by glycerol-3-phosphate dehydrogenase: glpD (I634_01225).
- sn-Glycerol 3-phosphate => 1-Acyl-sn-glycerol 3-phosphate. sn-Glycerol 3-phosphate + Acyl-CoA <=> 1-Acyl-sn-glycerol 3-phosphate + CoA (R00851, EC 2.3.1.15). Catalysed by glycerol-3-phosphate O-acyltransferase: I634_18935.
- sn-Glycerol 3-phosphate => 1-Acyl-sn-glycerol 3-phosphate. Acyl phosphate + sn-Glycerol 3-phosphate <=> 1-Acyl-sn-glycerol 3-phosphate + Orthophosphate (R12241, EC 2.3.1.275). Catalysed by acyl phosphate:glycerol-3-phosphate acyltransferase: I634_03745.
- Phosphatidylserine => 2-Acyl-sn-glycero-3-phosphoserine. Phosphatidylserine + H2O <=> 2-Acyl-sn-glycero-3-phosphoserine + Fatty acid (R04034, EC 3.1.1.32). Catalysed by phospholipase A1/A2: I634_13155.
- Phosphatidylethanolamine => Phosphatidate. Phosphatidylethanolamine + H2O <=> Ethanolamine + Phosphatidate (R02051, EC 3.1.4.4). Catalysed by phospholipase D1/2: I634_16120.
- Phosphatidylethanolamine => 1-Acyl-sn-glycero-3-phosphoethanolamine. Phosphatidylethanolamine + H2O <=> 1-Acyl-sn-glycero-3-phosphoethanolamine + Fatty acid (R02053, EC 3.1.1.4). Catalysed by phospholipase A1/A2: I634_13155; TAG lipase / steryl ester hydrolase / phospholipase A2 / LPA acyltransferase: I634_12370.
- sn-Glycero-3-phosphoethanolamine => Ethanolamine + sn-Glycerol 3-phosphate. sn-Glycero-3-phosphoethanolamine + H2O <=> Ethanolamine + sn-Glycerol 3-phosphate (R01470, EC 3.1.4.46). Catalysed by glycerophosphoryl diester phosphodiesterase: I634_02700, I634_06075.
- Phosphatidylethanolamine => 2-Acyl-sn-glycero-3-phosphoethanolamine. Phosphatidylethanolamine + H2O <=> 2-Acyl-sn-glycero-3-phosphoethanolamine + Fatty acid (R02054, EC 3.1.1.32). Catalysed by phospholipase A1/A2: I634_13155.
- CDP-diacylglycerol => Phosphatidylglycerophosphate. CDP-diacylglycerol + sn-Glycerol 3-phosphate <=> CMP + Phosphatidylglycerophosphate (R01801, EC 2.7.8.5). Catalysed by CDP-diacylglycerol---glycerol-3-phosphate 3-phosphatidyltransferase: I634_10500.
- Phosphatidylglycerophosphate => Phosphatidylglycerol. Phosphatidylglycerophosphate + H2O <=> Phosphatidylglycerol + Orthophosphate (R02029, EC 3.1.3.27). Catalysed by phosphatidylglycerophosphatase A: I634_12790.

[Other genes on the map]
- I634_02650: lysophospholipase L2 [K01048; EC 3.1.1.5]

[Modules complete in this genome]
- Phosphatidylethanolamine (PE) biosynthesis, PA => PS => PE (M00093)
